Peptidoglycan biosynthesis in Vibrio ruber DSM 16370

Class: Cell wall biogenesis. Proteins placed by automatic annotation (unreviewed entries).

Member: D-alanine--D-alanine ligase (EC 6.3.2.4). Genes: ddl (VR7878_03562, A0A1R4LT23)
  2 D-alanine + ATP = D-alanyl-D-alanine + ADP + phosphate + H(+) [RHEA:11224]
Member: UDP-N-acetylmuramate dehydrogenase (EC 1.3.1.98). Genes: murB (VR7878_02861, A0A1R4LPD6)
  UDP-N-acetyl-alpha-D-muramate + NADP(+) = UDP-N-acetyl-3-O-(1-carboxyvinyl)-alpha-D-glucosamine + NADPH + H(+) [RHEA:12248]
Member: glutamate racemase (EC 5.1.1.3). Genes: murI (VR7878_03702, A0A1R4LTI0)
  L-glutamate = D-glutamate [RHEA:12813]
Member: UDP-N-acetylmuramoyl-L-alanine--D-glutamate ligase (EC 6.3.2.9). Genes: murD (VR7878_01456, A0A1R4LH80)
  UDP-N-acetyl-alpha-D-muramoyl-L-alanine + D-glutamate + ATP = UDP-N-acetyl-alpha-D-muramoyl-L-alanyl-D-glutamate + ADP + phosphate + H(+) [RHEA:16429]
Member: UDP-N-acetylglucosamine 1-carboxyvinyltransferase (EC 2.5.1.7). Genes: murA (VR7878_02461, A0A1R4LMN2)
  phosphoenolpyruvate + UDP-N-acetyl-alpha-D-glucosamine = UDP-N-acetyl-3-O-(1-carboxyvinyl)-alpha-D-glucosamine + phosphate [RHEA:18681]
Member: UDP-N-acetylmuramate--L-alanine ligase (EC 6.3.2.8). Genes: murC (VR7878_01459, A0A1R4LH12)
  UDP-N-acetyl-alpha-D-muramate + L-alanine + ATP = UDP-N-acetyl-alpha-D-muramoyl-L-alanine + ADP + phosphate + H(+) [RHEA:23372]
Member: UDP-N-acetylmuramoyl-L-alanyl-D-glutamate--2,6-diaminopimelate ligase (EC 6.3.2.13). Genes: murE (VR7878_01453, A0A1R4LHG5)
  UDP-N-acetyl-alpha-D-muramoyl-L-alanyl-D-glutamate + meso-2,6-diaminopimelate + ATP = UDP-N-acetyl-alpha-D-muramoyl-L-alanyl-gamma-D-glutamyl-meso-2,6-diaminopimelate + ADP + phosphate + H(+) [RHEA:23676]
Member: peptidoglycan glycosyltransferase (EC 2.4.99.28). Genes: mrdB (VR7878_00277, A0A1R4L9Y5), mrcB (VR7878_00604, A0A1R4LC02), pbpF (VR7878_00642, A0A1R4LC45), ftsW (VR7878_01457, A0A1R4LH28), mrcA (VR7878_02346, A0A1R4LM46)
  [GlcNAc-(1->4)-Mur2Ac(oyl-L-Ala-gamma-D-Glu-L-Lys-D-Ala-D-Ala)](n)-di-trans,octa-cis-undecaprenyl diphosphate + beta-D-GlcNAc-(1->4)-Mur2Ac(oyl-L-Ala-gamma-D-Glu-L-Lys-D-Ala-D-Ala)-di-trans,octa-cis-undecaprenyl diphosphate = [GlcNAc-(1->4)-Mur2Ac(oyl-L-Ala-gamma-D-Glu-L-Lys-D-Ala-D-Ala)](n+1)-di-trans,octa-cis-undecaprenyl diphosphate + di-trans,octa-cis-undecaprenyl diphosphate + H(+) [RHEA:23708]
Member: UDP-N-acetylmuramoyl-tripeptide--D-alanyl-D-alanine ligase (EC 6.3.2.10). Genes: murF (VR7878_01454, A0A1R4LHA4)
  D-alanyl-D-alanine + UDP-N-acetyl-alpha-D-muramoyl-L-alanyl-gamma-D-glutamyl-meso-2,6-diaminopimelate + ATP = UDP-N-acetyl-alpha-D-muramoyl-L-alanyl-gamma-D-glutamyl-meso-2,6-diaminopimeloyl-D-alanyl-D-alanine + ADP + phosphate + H(+) [RHEA:28374]
Member: phospho-N-acetylmuramoyl-pentapeptide-transferase (EC 2.7.8.13). Genes: mraY (VR7878_01455, A0A1R4LGW0)
  UDP-N-acetyl-alpha-D-muramoyl-L-alanyl-gamma-D-glutamyl-meso-2,6-diaminopimeloyl-D-alanyl-D-alanine + di-trans,octa-cis-undecaprenyl phosphate = di-trans,octa-cis-undecaprenyl diphospho-N-acetyl-alpha-D-muramoyl-L-alanyl-D-glutamyl-meso-2,6-diaminopimeloyl-D-alanyl-D-alanine + UMP [RHEA:28386]
Member: undecaprenyldiphospho-muramoylpentapeptide beta-N-acetylglucosaminyltransferase (EC 2.4.1.227). Genes: murG_2 (VR7878_01458, A0A1R4LGV1)
  di-trans,octa-cis-undecaprenyl diphospho-N-acetyl-alpha-D-muramoyl-L-alanyl-D-glutamyl-meso-2,6-diaminopimeloyl-D-alanyl-D-alanine + UDP-N-acetyl-alpha-D-glucosamine = di-trans,octa-cis-undecaprenyl diphospho-[N-acetyl-alpha-D-glucosaminyl-(1->4)]-N-acetyl-alpha-D-muramoyl-L-alanyl-D-glutamyl-meso-2,6-diaminopimeloyl-D-alanyl-D-alanine + UDP + H(+) [RHEA:31227]
Other members. Genes: spoVD (VR7878_00276, A0A1R4L9U1), dacA (VR7878_00279, A0A1R4LAE3), murJ (VR7878_00522, A0A1R4LBU0), ftsI (VR7878_01452, A0A1R4LH16), ycfS (VR7878_03052, A0A1R4LR26), VR7878_03164 (A0A1R4LRB5)
